Multi-process regulation > Programmed Cell Death (PCD) system > vacuole-mediated cell death > cysteine proteinase (VPE)
Solanum tuberosum, MapMan bin assignment (PLAZA 5.0)

Identifier: 27.2.4.1
Parent bin: Multi-process regulation > Programmed Cell Death (PCD) system > vacuole-mediated cell death

Genes assigned to this bin (8):
PGSC0003DMG400002205 PGSC0003DMG400013824 PGSC0003DMG400013831 VPE2 PGSC0003DMG400002206 LOC102596720 PGSC0003DMG400039318 PGSC0003DMG400004739
